L-phenylalanine biosynthesis in Allosphingosinicella humi

Class: Amino-acid biosynthesis. Proteins placed by automatic annotation (unreviewed entries).

Sub-pathway: phenylpyruvate from prephenate
Step 1 of 1: prephenate dehydratase (EC 4.2.1.51). Genes: DF286_10335 (A0A2U2J4F0)
  prephenate + H(+) = 3-phenylpyruvate + CO2 + H2O [RHEA:21648]
